Organism: Thermodesulfatator indicus DSM 15286. Proteins placed by automatic annotation (unreviewed entries).

Member. Genes: Thein_0295 (F8A9X8)
  C-terminal L-cysteinyl-[HypE protein] + carbamoyl phosphate + ATP + H2O = C-terminal S-carboxamide-L-cysteinyl-[HypE protein] + AMP + phosphate + diphosphate + H(+) [RHEA:55636]

Pathway: [NiFe] hydrogenase maturation (protein modification) in Thermodesulfatator indicus DSM 15286.
